A KEGG organism pathway
Organism: Bartonella harrusi (Prokaryotes > Bacteria > Alphaproteobacteria > Bartonella)
Projected from a reference pathway through KEGG orthologs, so not all of it need apply to this organism.
Only part of this genome's gene assignments is listed here.

Reaction sequence 1 (genes listed for only part of it)
Step 1: 5-Phospho-alpha-D-ribose 1-diphosphate + L-Glutamine => 5-Phosphoribosylamine. 5-Phosphoribosylamine + Diphosphate + L-Glutamate <=> L-Glutamine + 5-Phospho-alpha-D-ribose 1-diphosphate + H2O (R01072, EC 2.4.2.14). Catalysed by amidophosphoribosyltransferase: purF (NMK50_02595).
Step 2: 5-Phosphoribosylamine => 5'-Phosphoribosylglycinamide. ATP + 5-Phosphoribosylamine + Glycine <=> ADP + Orthophosphate + 5'-Phosphoribosylglycinamide (R04144, EC 6.3.4.13). Catalysed by phosphoribosylamine---glycine ligase: purD (NMK50_05840).
Step 3: 5'-Phosphoribosylglycinamide => 5'-Phosphoribosyl-N-formylglycinamide. 10-Formyltetrahydrofolate + 5'-Phosphoribosylglycinamide <=> Tetrahydrofolate + 5'-Phosphoribosyl-N-formylglycinamide (R04325, EC 2.1.2.2). Catalysed by phosphoribosylglycinamide formyltransferase 1: purN (NMK50_03490).
Step 4: 5'-Phosphoribosyl-N-formylglycinamide => 2-(Formamido)-N1-(5'-phosphoribosyl)acetamidine. ATP + 5'-Phosphoribosyl-N-formylglycinamide + L-Glutamine + H2O <=> ADP + Orthophosphate + 2-(Formamido)-N1-(5'-phosphoribosyl)acetamidine + L-Glutamate (R04463, EC 6.3.5.3). Catalysed by phosphoribosylformylglycinamidine synthase subunit PurS: purS (NMK50_03445); phosphoribosylformylglycinamidine synthase subunit PurQ / glutaminase: purQ (NMK50_03440); phosphoribosylformylglycinamidine synthase subunit PurL: purL (NMK50_03435).
Step 5: 2-(Formamido)-N1-(5'-phosphoribosyl)acetamidine => Aminoimidazole ribotide. ATP + 2-(Formamido)-N1-(5'-phosphoribosyl)acetamidine <=> ADP + Orthophosphate + Aminoimidazole ribotide (R04208, EC 6.3.3.1). Catalysed by phosphoribosylformylglycinamidine cyclo-ligase: purM (NMK50_03495).
Step 6: Aminoimidazole ribotide => 5-Carboxyamino-1-(5-phospho-D-ribosyl)imidazole. ATP + Aminoimidazole ribotide + HCO3- <=> ADP + Orthophosphate + 5-Carboxyamino-1-(5-phospho-D-ribosyl)imidazole (R07404, EC 6.3.4.18). Catalysed by 5-(carboxyamino)imidazole ribonucleotide synthase: NMK50_08160.
Step 7: 5-Carboxyamino-1-(5-phospho-D-ribosyl)imidazole <=> 1-(5-Phospho-D-ribosyl)-5-amino-4-imidazolecarboxylate (R07405, EC 5.4.99.18). Catalysed by 5-(carboxyamino)imidazole ribonucleotide mutase: purE (NMK50_08150).
Step 8: 1-(5-Phospho-D-ribosyl)-5-amino-4-imidazolecarboxylate <=> 1-(5'-Phosphoribosyl)-5-amino-4-(N-succinocarboxamide)-imidazole. Reaction R04591.
Step 9: 1-(5'-Phosphoribosyl)-5-amino-4-(N-succinocarboxamide)-imidazole <=> 1-(5'-Phosphoribosyl)-5-amino-4-imidazolecarboxamide. 1-(5'-Phosphoribosyl)-5-amino-4-(N-succinocarboxamide)-imidazole <=> Fumarate + 1-(5'-Phosphoribosyl)-5-amino-4-imidazolecarboxamide (R04559, EC 4.3.2.2). Catalysed by adenylosuccinate lyase: purB (NMK50_03460).
Step 10: 1-(5'-Phosphoribosyl)-5-amino-4-imidazolecarboxamide => 1-(5'-Phosphoribosyl)-5-formamido-4-imidazolecarboxamide. 10-Formyltetrahydrofolate + 1-(5'-Phosphoribosyl)-5-amino-4-imidazolecarboxamide <=> Tetrahydrofolate + 1-(5'-Phosphoribosyl)-5-formamido-4-imidazolecarboxamide (R04560, EC 2.1.2.3). Catalysed by phosphoribosylaminoimidazolecarboxamide formyltransferase / IMP cyclohydrolase: purH (NMK50_09430).
Step 11: 1-(5'-Phosphoribosyl)-5-formamido-4-imidazolecarboxamide <=> IMP. IMP + H2O <=> 1-(5'-Phosphoribosyl)-5-formamido-4-imidazolecarboxamide (R01127, EC 3.5.4.10). Catalysed by phosphoribosylaminoimidazolecarboxamide formyltransferase / IMP cyclohydrolase: purH.

Reaction sequence 2 (genes listed for only part of it)
Step 1: IMP => N6-(1,2-Dicarboxyethyl)-AMP. Reaction R01135.
Step 2: N6-(1,2-Dicarboxyethyl)-AMP => AMP. N6-(1,2-Dicarboxyethyl)-AMP <=> Fumarate + AMP (R01083, EC 4.3.2.2). Catalysed by adenylosuccinate lyase: purB.
Step 3: AMP <=> ADP. Reaction R00127 or R00333.
Step 4: ADP <=> ATP. ATP + NDP <=> ADP + Nucleoside triphosphate (R00331, EC 2.7.4.6). Catalysed by nucleoside-diphosphate kinase: ndk (NMK50_04345).

Reaction sequence 3 (genes listed for only part of it)
Step 1: IMP => Xanthosine 5'-phosphate. IMP + NAD+ + H2O <=> Xanthosine 5'-phosphate + NADH + H+ (R01130, EC 1.1.1.205). Catalysed by IMP dehydrogenase: guaB (NMK50_00520).
Step 2: Xanthosine 5'-phosphate => GMP. ATP + Xanthosine 5'-phosphate + Ammonia <=> AMP + Diphosphate + GMP (R01230, EC 6.3.5.2). Catalysed by GMP synthase (glutamine-hydrolysing): guaA (NMK50_00530). Alternatively: ATP + Xanthosine 5'-phosphate + L-Glutamine + H2O <=> AMP + Diphosphate + GMP + L-Glutamate (R01231, EC 6.3.5.2). Catalysed by GMP synthase (glutamine-hydrolysing): guaA.
Step 3: GMP <=> GDP. Reaction R00332.
Step 4: GDP <=> GTP. ATP + GDP <=> ADP + GTP (R00330, EC 2.7.4.6). Catalysed by nucleoside-diphosphate kinase: ndk.

Reaction sequence 4
Step 1: ADP => dADP. dADP + Thioredoxin disulfide + H2O <=> Thioredoxin + ADP (R02017, EC 1.17.4.1). Catalysed by ribonucleoside-diphosphate reductase alpha chain: nrdE (NMK50_00585).
Step 2: dADP <=> dATP. ATP + dADP <=> ADP + dATP (R01137, EC 2.7.4.6). Catalysed by nucleoside-diphosphate kinase: ndk.
Step 3: New starting compound: GDP => dGDP. dGDP + Thioredoxin disulfide + H2O <=> GDP + Thioredoxin (R02019, EC 1.17.4.1). Catalysed by ribonucleoside-diphosphate reductase alpha chain: nrdE.
Step 4: dGDP <=> dGTP. ATP + dGDP <=> ADP + dGTP (R01857, EC 2.7.4.6). Catalysed by nucleoside-diphosphate kinase: ndk.
Step 5: New starting compound: CDP => dCDP. dCDP + Thioredoxin disulfide + H2O <=> Thioredoxin + CDP (R02024, EC 1.17.4.1). Catalysed by ribonucleoside-diphosphate reductase alpha chain: nrdE.
Step 6: dCDP => dCTP. ATP + dCDP <=> ADP + dCTP (R02326, EC 2.7.4.6). Catalysed by nucleoside-diphosphate kinase: ndk.
Step 7: New starting compound: UDP => dUDP. dUDP + Thioredoxin disulfide + H2O <=> Thioredoxin + UDP (R02018, EC 1.17.4.1). Catalysed by ribonucleoside-diphosphate reductase alpha chain: nrdE.
Step 8: dUDP => dUTP. ATP + dUDP <=> ADP + dUTP (R02331, EC 2.7.4.6). Catalysed by nucleoside-diphosphate kinase: ndk.

Further reactions
  Adenosine => Inosine. Adenosine + H2O <=> Inosine + Ammonia (R01560, EC 3.5.4.4). Catalysed by purine-nucleoside/S-methyl-5'-thioadenosine phosphorylase / adenosine deaminase: pgeF (NMK50_06890).
  Inosine <=> Hypoxanthine. Inosine + Orthophosphate <=> Hypoxanthine + alpha-D-Ribose 1-phosphate (R01863, EC 2.4.2.1). Catalysed by purine-nucleoside/S-methyl-5'-thioadenosine phosphorylase / adenosine deaminase: pgeF.
  Guanosine <=> Guanine. Guanosine + Orthophosphate <=> Guanine + alpha-D-Ribose 1-phosphate (R02147, EC 2.4.2.1). Catalysed by purine-nucleoside/S-methyl-5'-thioadenosine phosphorylase / adenosine deaminase: pgeF.
  D-Ribose 5-phosphate => 5-Phospho-alpha-D-ribose 1-diphosphate. ATP + D-Ribose 5-phosphate <=> AMP + 5-Phospho-alpha-D-ribose 1-diphosphate (R01049, EC 2.7.6.1). Catalysed by ribose-phosphate pyrophosphokinase: NMK50_06895.
  dAMP <=> Deoxyadenosine. dAMP + H2O <=> Deoxyadenosine + Orthophosphate (R02088, EC 3.1.3.89). Catalysed by 5'-nucleotidase: NMK50_02545.
  Adenosine <=> Adenine. Adenosine + Orthophosphate <=> Adenine + alpha-D-Ribose 1-phosphate (R01561, EC 2.4.2.1). Catalysed by purine-nucleoside/S-methyl-5'-thioadenosine phosphorylase / adenosine deaminase: pgeF.
  ATP => AMP. ATP + H2O <=> AMP + Diphosphate (R00087, EC 3.6.1.9). Catalysed by nucleoside triphosphate diphosphatase: mazG (NMK50_03920).
  dGTP => dGMP. dGTP + H2O <=> dGMP + Diphosphate (R01855, EC 3.6.1.-). Catalysed by XTP/dITP diphosphohydrolase: rdgB (NMK50_10085).
  dGMP <=> Deoxyguanosine. dGMP + H2O <=> Deoxyguanosine + Orthophosphate (R01968, EC 3.1.3.89). Catalysed by 5'-nucleotidase: NMK50_02545.
  N6-Succino-2-amino-2'-deoxyadenylate => dZMP. N6-Succino-2-amino-2'-deoxyadenylate <=> dZMP + Fumarate (R12851, EC 4.3.2.2). Catalysed by adenylosuccinate lyase: purB.
  dZDP => dZTP. dZDP + ATP <=> dZTP + ADP (R12853, EC 2.7.4.6). Catalysed by nucleoside-diphosphate kinase: ndk.
  GTP => GMP. GTP + H2O <=> GMP + Diphosphate (R00426, EC 3.6.1.9). Catalysed by nucleoside triphosphate diphosphatase: mazG.
  IDP <=> ITP. ATP + IDP <=> ADP + ITP (R00722, EC 2.7.4.6). Catalysed by nucleoside-diphosphate kinase: ndk.
  ITP => IMP. ITP + H2O <=> IMP + Diphosphate (R00720, EC 3.6.1.66). Catalysed by XTP/dITP diphosphohydrolase: rdgB; nucleoside triphosphate diphosphatase: mazG.
  XTP => Xanthosine 5'-phosphate. XTP + H2O <=> Xanthosine 5'-phosphate + Diphosphate (R02720, EC 3.6.1.66). Catalysed by XTP/dITP diphosphohydrolase: rdgB.
  dIDP <=> dITP. ATP + dIDP <=> ADP + dITP (R03530, EC 2.7.4.6). Catalysed by nucleoside-diphosphate kinase: ndk.
  dITP => 2'-Deoxyinosine 5'-phosphate. dITP + H2O <=> 2'-Deoxyinosine 5'-phosphate + Diphosphate (R03531, EC 3.6.1.66). Catalysed by XTP/dITP diphosphohydrolase: rdgB.
  2',3'-Cyclic AMP => 3'-AMP. 2',3'-Cyclic AMP + H2O <=> 3'-AMP (R03537, EC 3.1.4.16). Catalysed by 2',3'-cyclic-nucleotide 2'-phosphodiesterase: NMK50_08235.
  2',3'-Cyclic GMP => Guanosine 3'-phosphate. 2',3'-Cyclic GMP + H2O <=> Guanosine 3'-phosphate (R05135, EC 3.1.4.16). Catalysed by 2',3'-cyclic-nucleotide 2'-phosphodiesterase: NMK50_08235.

This pathway is Purine metabolism - Bartonella harrusi.
KEGG pathway bhar00230
Class: Metabolism > Nucleotide metabolism

Modules complete in this genome
  De novo purine biosynthesis, PRPP + glutamine => IMP (M00048)
  Adenine ribonucleotide biosynthesis, IMP => ADP,ATP (M00049)
  PRPP biosynthesis, ribose-5P => PRPP (M00005)
